3',5'-cyclic AMP degradation in Bombus bifarius

Class: Purine metabolism. Proteins placed by automatic annotation (unreviewed entries).

Other members. Genes: LOC117206735 (A0A6P8LNT3)
